Phospholipid metabolism in Candidatus Hydrogenisulfobacillus filiaventi

Class: Lipid metabolism. Proteins placed by automatic annotation (unreviewed entries).

Member: acyl phosphate:glycerol-3-phosphate acyltransferase (EC 2.3.1.275). Genes: plsY (R50_1767, A0A6F8ZI54)
  an acyl phosphate + sn-glycerol 3-phosphate = a 1-acyl-sn-glycero-3-phosphate + phosphate [RHEA:34075]
Member: phosphate acyltransferase (EC 2.3.1.274). Genes: plsX (R50_1615, A0A6F8ZH55)
  a fatty acyl-[ACP] + phosphate = an acyl phosphate + holo-[ACP] [RHEA:42292]
